# Sulfur metabolism - Neisseria wadsworthii
KEGG pathway nwd00920
Organism: Neisseria wadsworthii (Prokaryotes > Bacteria > Betaproteobacteria > Neisseria)
The steps and any description are KEGG's general ones. This genome's genes are matched to them by orthology.
Class: Metabolism > Energy metabolism

Cysteine biosynthesis, serine => cysteine (module M00021, complete in this genome)
Step 1: L-Serine => O-Acetyl-L-serine. L-Serine + Acetyl-CoA <=> O-Acetyl-L-serine + CoA (R00586, EC 2.3.1.30). Catalysed by serine O-acetyltransferase: H3L96_08115, cysE (H3L96_09255).
Step 2: O-Acetyl-L-serine + Hydrogen sulfide => L-Cysteine. O-Acetyl-L-serine + Hydrogen sulfide <=> L-Cysteine + Acetate (R00897, EC 2.5.1.47). Catalysed by cysteine synthase: cysK (H3L96_07270).

Assimilatory sulfate reduction, sulfate => H2S (module M00176, partly present)
Step 1: Sulfate <=> Adenylyl sulfate. ATP + Sulfate <=> Diphosphate + Adenylyl sulfate (R00529, EC 2.7.7.4). Catalysed by sulfate adenylyltransferase subunit 1: H3L96_03495; sulfate adenylyltransferase subunit 2: cysD (H3L96_03485).
Step 2: Adenylyl sulfate => 3'-Phosphoadenylyl sulfate. Reaction R00509. No gene is listed for this step.
Step 3: 3'-Phosphoadenylyl sulfate => Sulfite. Thioredoxin + 3'-Phosphoadenylyl sulfate <=> Thioredoxin disulfide + Sulfite + Adenosine 3',5'-bisphosphate (R02021, EC 1.8.4.8). Catalysed by phosphoadenosine phosphosulfate reductase: H3L96_03480.
Step 4: Sulfite <=> Hydrogen sulfide. Hydrogen sulfide + 3 NADP+ + 3 H2O <=> Sulfite + 3 NADPH + 3 H+ (R00858, EC 1.8.1.2). Catalysed by sulfite reductase (NADPH) flavoprotein alpha-component: H3L96_03500; sulfite reductase (NADPH) hemoprotein beta-component: cysI (H3L96_03490).

Further reactions
* Thiosulfate => Tetrathionate. 2 Thiosulfate + 2 Ferricytochrome c <=> Tetrathionate + 2 Ferrocytochrome c (R00029, EC 1.8.2.2). Catalysed by thiosulfate dehydrogenase: H3L96_01800.
* O-Succinyl-L-homoserine + Hydrogen sulfide => Succinate + L-Homocysteine. O-Succinyl-L-homoserine + Hydrogen sulfide <=> L-Homocysteine + Succinate (R01288, EC 2.5.1.-). Catalysed by O-succinylhomoserine sulfhydrylase: metZ (H3L96_07570).
* L-Homoserine => O-Succinyl-L-homoserine. Succinyl-CoA + L-Homoserine <=> CoA + O-Succinyl-L-homoserine (R01777, EC 2.3.1.46). Catalysed by homoserine O-acetyltransferase/O-succinyltransferase: H3L96_09685.

Other genes on the map
* H3L96_10270: sulfate ABC transporter substrate-binding protein [K02048]
* cysT (H3L96_10285): sulfate ABC transporter permease subunit CysT [K02046]
* cysW (H3L96_10280): sulfate ABC transporter permease subunit CysW [K02047]
* H3L96_10275: sulfate/molybdate ABC transporter ATP-binding protein [K02045; EC 7.3.2.3]

Modules complete in this genome
* Cysteine biosynthesis, serine => cysteine (M00021)
